L-lysine degradation via saccharopine pathway in Latimeria chalumnae

Class: Amino-acid degradation. Proteins placed by automatic annotation (unreviewed entries).

Sub-pathway: glutaryl-CoA from L-lysine
Step 1 of 6: saccharopine dehydrogenase (NADP(+), L-lysine-forming) (EC 1.5.1.8); saccharopine dehydrogenase (NAD(+), L-glutamate-forming) (EC 1.5.1.9). Genes: AASS (H3AAU5)
  L-saccharopine + NADP(+) + H2O = L-lysine + 2-oxoglutarate + NADPH + H(+) [RHEA:19373]
  L-saccharopine + NAD(+) + H2O = (S)-2-amino-6-oxohexanoate + L-glutamate + NADH + H(+) [RHEA:24520]

Not placed at a step:
Other members. Genes: DLST (H3BI08)
